Organism: Lolium perenne
Source: MapMan bin assignment (PLAZA 5.0)

Genes assigned to this bin (1):
- V3.Lp_chr5_0G8806

MapMan bin: Carbohydrate metabolism > starch metabolism > degradation > dephosphorylation > phosphoglucan phosphatase (LSF2)
Identifier: 3.2.3.2.2
Parent bin: Carbohydrate metabolism > starch metabolism > degradation > dephosphorylation
